A KEGG organism pathway
Organism: Salmonella bongori NCTC 12419 (Prokaryotes > Bacteria > Enterobacteria > Salmonella)
Projected from a reference pathway through KEGG orthologs, so not all of it need apply to this organism.

## Reactions
- Benzoyl phosphate => Benzoate. Benzoyl phosphate + H2O <=> Benzoate + Orthophosphate (R01421, EC 3.6.1.7). Catalysed by acylphosphatase: SBG_0884.
- Phenol => 4-Hydroxybenzoate. 4-Hydroxybenzoate <=> Phenol + CO2 (R01238, EC 4.1.1.61). Catalysed by vanillate/4-hydroxybenzoate decarboxylase subunit C: SBG_2536; flavin prenyltransferase: ubiX (SBG_2142), SBG_2535; vanillate/4-hydroxybenzoate decarboxylase subunit D: SBG_2537.

This pathway is Aminobenzoate degradation - Salmonella bongori NCTC 12419.
KEGG pathway sbg00627
Class: Metabolism > Xenobiotics biodegradation and metabolism
